# Monobactam biosynthesis - Erysipelotrichaceae bacterium I46
KEGG pathway erb00261
Organism: Erysipelotrichaceae bacterium I46 (Prokaryotes > Bacteria > other Bacillota > unclassified Erysipelotrichaceae)
Projected from a reference pathway through KEGG orthologs, so not all of it need apply to this organism.
Class: Metabolism > Biosynthesis of other secondary metabolites

Monobactams are beta-lactam antibiotics containing a monocyclic beta-lactam nucleus, which is structurally different from penicillin and cephalosporin core structures with another fused ring. This diagram shows biosynthesis of nocardicin A, a naturally occurring monobactam, via the pentapeptide formed by condensation of L-4-hydroxyphenylglycine (L-pHPG), L-arginine and L-serine. Other naturally occurring monobactams are also shown but the biosynthetic pathway is not yet fully characterized. Sulfazecin and other 3-aminomonobactamic acid derivatives are derived from serine or threonine, and tabtoxinine-beta-lactam is a phytotoxin. Aztreonam, a synthetic monobactam originally isolated as SQ 26,180 from Chromobacterium violaceum, is the first clinically used monobactam.

[Reactions]
- L-Aspartate => 4-Phospho-L-aspartate. ATP + L-Aspartate <=> ADP + 4-Phospho-L-aspartate (R00480, EC 2.7.2.4). Catalysed by aspartate kinase: A4V01_19075, A4V01_06765, A4V01_03700.
- Pyruvate + L-Aspartate 4-semialdehyde => (2S,4S)-4-Hydroxy-2,3,4,5-tetrahydrodipicolinate. L-Aspartate 4-semialdehyde + Pyruvate <=> (2S,4S)-4-Hydroxy-2,3,4,5-tetrahydrodipicolinate + H2O (R10147, EC 4.3.3.7). Catalysed by 4-hydroxy-tetrahydrodipicolinate synthase: A4V01_00835, A4V01_02645, A4V01_11975, A4V01_02695, A4V01_03690.
- (2S,4S)-4-Hydroxy-2,3,4,5-tetrahydrodipicolinate => 2,3,4,5-Tetrahydrodipicolinate. 2,3,4,5-Tetrahydrodipicolinate + NAD+ + H2O <=> (2S,4S)-4-Hydroxy-2,3,4,5-tetrahydrodipicolinate + NADH + H+ (R04198, EC 1.17.1.8). Catalysed by 4-hydroxy-tetrahydrodipicolinate reductase: A4V01_03685.
- (2S,4S)-4-Hydroxy-2,3,4,5-tetrahydrodipicolinate => 2,3,4,5-Tetrahydrodipicolinate. 2,3,4,5-Tetrahydrodipicolinate + NADP+ + H2O <=> (2S,4S)-4-Hydroxy-2,3,4,5-tetrahydrodipicolinate + NADPH + H+ (R04199, EC 1.17.1.8). Catalysed by 4-hydroxy-tetrahydrodipicolinate reductase: A4V01_03685.
- (S)-4-Hydroxymandelate => 4-Hydroxyphenylglyoxylate. (S)-4-Hydroxymandelate + Oxygen <=> 4-Hydroxyphenylglyoxylate + Hydrogen peroxide (R06633, EC 1.1.3.46). Catalysed by 4-hydroxymandelate oxidase: A4V01_07355.

[Other genes on the map]
- A4V01_19080: aspartate-semialdehyde dehydrogenase [K00133; EC 1.2.1.11]

[Compounds on the reference map, across all species]
S-Adenosyl-L-methionine; Pyruvate; L-Aspartate; Sulfate; L-Arginine; L-Serine; L-Tyrosine; L-Threonine; Adenylyl sulfate; L-Aspartate 4-semialdehyde; Isonocardicin A; 3-(4-Hydroxyphenyl)pyruvate; Nocardicin E; Nocardicin A; 4-Phospho-L-aspartate; (S)-4-Hydroxymandelate; 4-Hydroxyphenylglyoxylate; 2,3,4,5-Tetrahydrodipicolinate; N-Acetyl-L-2-amino-6-oxopimelate; L-4-Hydroxyphenylglycine; SQ 26180; Nocardicin C; Isonocardicin C; Nocardicin G; (2S,4S)-4-Hydroxy-2,3,4,5-tetrahydrodipicolinate; C20911; C20912; C20913; C20914; C20915; C20916; Tabtoxin; Tabtoxinine-beta-lactam; Isotabtoxin; Tabtoxinine-delta-lactam; N1-Acetyl-tabtoxinine-beta-lactam; Sulfazecin; MM 42842; 3alpha-Hydroxy-3-aminoacylmonobactamic acid

[Related pathways]
- Alanine, aspartate and glutamate metabolism; Glycine, serine and threonine metabolism; Lysine biosynthesis; Phenylalanine, tyrosine and tryptophan biosynthesis
